Aromatic Compound degradation in Cloacibacillus porcorum CL 84
Subsystem of EMBL GEMs Cloacibacillus porcorum CL 84, a genome-scale metabolic model of Cloacibacillus porcorum CL 84. It holds 5 reactions and 4 genes.
The model file names no subsystems; reactions are grouped by the subsystem or pathway that their identifiers have in BiGG, VMH, KEGG or MetaCyc, so a group may be only a fragment of its pathway.

1. Benzoylsuccinyl-CoA thiolase (BSCT)
   CoA + 4 H+ + O-Succinylbenzoyl-CoA <=> Succinyl-CoA + Benzoyl-CoA  (cytosol)

2. Succinyl:4-hydroxybenzoate CoA transferase (SUCBZT2)
   4-Hydroxybenzoate + Succinyl-CoA <=> Succinate + 4 hydroxybenoyl CoA  (cytosol)

3. 4-hydroxybenzoylCoA reducatse (4HBZR)
   6 H+ + 4 hydroxybenoyl CoA + Ferredoxin (reduced form 4:2) => H2O + Benzoyl-CoA + Ferredoxin (oxidized form 4:2)  (cytosol)
   Genes: BED41_RS04875 [WP_066743652_1] and BED41_RS14015 [WP_066747656_1] and WP_084002487.1

4. Benzaldehyde dehydrogenase (BZDH), EC 1.2.1.29
   H2O + NAD+ + Benzaldehyde => 2 H+ + NADH + Benzoate  (cytosol)
   Genes: BED41_RS00575 [WP_066741727_1]

5. VNDH 2 (VNDH_2), EC 1.2.1.64
   H2O + NAD+ + 4-Hydroxybenzaldehyde => 4-Hydroxybenzoate + 2 H+ + NADH  (cytosol)
   Genes: BED41_RS00575 [WP_066741727_1]

Genes: BED41_RS04875, BED41_RS14015, WP_084002487.1, BED41_RS00575